L-isoleucine biosynthesis in Amycolatopsis xylanica

Class: Amino-acid biosynthesis. Proteins placed by automatic annotation (unreviewed entries).

Sub-pathway: 2-oxobutanoate from L-threonine
Step 1 of 1: threonine ammonia-lyase (EC 4.3.1.19). Genes: ilvA (SAMN05421504_103555, A0A1H3DYJ2), SAMN05421504_103822 (A0A1H3EHJ0)
  L-threonine = 2-oxobutanoate + NH4(+) [RHEA:22108]

Sub-pathway: 2-oxobutanoate from pyruvate
Step 1 of 3: (R)-citramalate synthase (EC 2.3.3.21). Genes: SAMN05421504_103170 (A0A1H3CVK3)
  pyruvate + acetyl-CoA + H2O = (3R)-citramalate + CoA + H(+) [RHEA:19045]

Sub-pathway: L-isoleucine from 2-oxobutanoate
Step 1 of 4: acetolactate synthase (EC 2.2.1.6). Genes: SAMN05421504_103186 (A0A1H3CXK8), SAMN05421504_103185 (A0A1H3CZB9)
  2 pyruvate + H(+) = (2S)-2-acetolactate + CO2 [RHEA:25249]
Step 2 of 4: ketol-acid reductoisomerase (NADP(+)) (EC 1.1.1.86); ketol-acid reductoisomerase [NAD(P)(+)] (EC 1.1.1.383). Genes: ilvC (SAMN05421504_103184, A0A1H3CXH0)
  (2R)-2,3-dihydroxy-3-methylbutanoate + NADP(+) = (2S)-2-acetolactate + NADPH + H(+) [RHEA:22068]
  (2R,3R)-2,3-dihydroxy-3-methylpentanoate + NADP(+) = (S)-2-ethyl-2-hydroxy-3-oxobutanoate + NADPH + H(+) [RHEA:13493]
Step 3 of 4: dihydroxy-acid dehydratase (EC 4.2.1.9). Genes: ilvD (SAMN05421504_103188, A0A1H3CZB2)
  (2R,3R)-2,3-dihydroxy-3-methylpentanoate = (S)-3-methyl-2-oxopentanoate + H2O [RHEA:27694]
  (2R)-2,3-dihydroxy-3-methylbutanoate = 3-methyl-2-oxobutanoate + H2O [RHEA:24809]
Step 4 of 4: branched-chain-amino-acid transaminase (EC 2.6.1.42). Genes: SAMN05421504_109291 (A0A1H3QH59)
  L-leucine + 2-oxoglutarate = 4-methyl-2-oxopentanoate + L-glutamate [RHEA:18321]
  L-valine + 2-oxoglutarate = 3-methyl-2-oxobutanoate + L-glutamate [RHEA:24813]
  L-isoleucine + 2-oxoglutarate = (S)-3-methyl-2-oxopentanoate + L-glutamate [RHEA:24801]
Step 4 of 4: branched-chain-amino-acid transaminase (EC 2.6.1.42). Genes: ilvE (SAMN05421504_1031009, A0A1H3EWI5)
  L-isoleucine + 2-oxoglutarate = (S)-3-methyl-2-oxopentanoate + L-glutamate [RHEA:24801]
  L-valine + 2-oxoglutarate = 3-methyl-2-oxobutanoate + L-glutamate [RHEA:24813]
  L-leucine + 2-oxoglutarate = 4-methyl-2-oxopentanoate + L-glutamate [RHEA:18321]
